Thiamine diphosphate biosynthesis in Lates calcarifer

Class: Cofactor biosynthesis. Proteins placed by automatic annotation (unreviewed entries).

Sub-pathway: thiamine diphosphate from thiamine
Step 1 of 1. Genes: tpk1 (A0A4W6FRF2)
  thiamine + UTP = thiamine diphosphate + UMP + H(+) [RHEA:79423]
